Lipopolysaccharide biosynthesis in Henriciella algicola

Class: Bacterial outer membrane biogenesis. Proteins placed by automatic annotation (unreviewed entries).

Member: 3-deoxy-8-phosphooctulonate synthase (EC 2.5.1.55). Genes: D1222_12825 (A0A399R6N9)
  D-arabinose 5-phosphate + phosphoenolpyruvate + H2O = 3-deoxy-alpha-D-manno-2-octulosonate-8-phosphate + phosphate [RHEA:14053]
